Organism: Zea mays M162W
Source: MaizeGDB_E2P2_M162W E2P2 pathway table (computationally predicted pathway/genome database)

Reaction steps:
1. S-adenosyl-L-methionine + H+ => S-adenosyl 3-(methylsulfanyl)propylamine + CO2 (EC 4.1.1.50)
   enzyme: adenosylmethionine decarboxylase, encoded by Zm00033ab082260, Zm00033ab195950, Zm00033ab332490, Zm00033ab332500, Zm00033ab450960
2. putrescine + S-adenosyl 3-(methylsulfanyl)propylamine => H+ + spermidine + S-methyl-5'-thioadenosine (EC 2.5.1.16)
   enzyme: spermidine synthase, encoded by Zm00033ab099860, Zm00033ab128370, Zm00033ab216500, Zm00033ab243490, Zm00033ab323850

Genes (10): Zm00033ab082260, Zm00033ab195950, Zm00033ab332490, Zm00033ab332500, Zm00033ab450960, Zm00033ab099860, Zm00033ab128370, Zm00033ab216500, Zm00033ab243490, Zm00033ab323850

Pathway name: spermidine biosynthesis I

Identifier: BSUBPOLYAMSYN-PWY
Synonyms: arginine degradation to spermidine; spermidine biosynthesis
Pathway class: Spermidine Biosynthesis
Part of: superpathway of polyamine biosynthesis II
Linked pathways: putrescine -> putrescine biosynthesis I -> putrescine biosynthesis III; S-adenosyl-L-methionine -> S-adenosyl-L-methionine biosynthesis
Evidence in the reference record: experimental

Summary (from the reference record of this pathway):
General Information: The polyamines (the most common of which are putrescine, spermidine and spermine) are a group of positively charged organic polycations that are involved in many biological processes, including binding to nucleic acids, stabilizing membranes, and stimulating several enzymes. In plants, polyamines have been involved in senescence and morphogenesis [PMID 11537482]. Their specific molecular functions in vivo are however not yet fully understood. putrescine and spermidine are found in all life forms, and spermine is found mostly in eukaryotes. spermidine is formed by the addition of a propylamine moiety to putrescine, catalyzed by an aminopropyltransferase termed spermidine synthase. The propylamine group is transferred from S-adenosyl 3-(methylthio)propylamine, which is produced by the action of the pyruvoyl-containing enzyme adenosylmethionine decarboxylase. The other product of the aminopropyltransferase reaction is S-methyl-5'-thioadenosine (MTA), which is recycled back to L-methionine.
